GDP-L-fucose biosynthesis via de novo pathway in Endozoicomonas elysicola

Class: Nucleotide-sugar biosynthesis. Proteins placed by automatic annotation (unreviewed entries).

Sub-pathway: GDP-L-fucose from GDP-alpha-D-mannose
Step 2 of 2: GDP-L-fucose synthase (EC 1.1.1.271). Genes: fcl (GV64_15565, A0A081KCT1)
  GDP-beta-L-fucose + NADP(+) = GDP-4-dehydro-alpha-D-rhamnose + NADPH + H(+) [RHEA:18885]
